Organism: Brassica oleracea
Source: MapMan bin assignment (PLAZA 5.0)

Component RPA1 (6):
BolC7t41345H, BolC2t10676H, BolC9t53717H, BolC3t12936H, BolC7t45528H, BolC9t55651H

Component RPA2 (2):
BolC1t05863H BolC4t26964H

Component RPA3 (1):
BolC1t01228H

MapMan bin: Cell cycle organisation > mitosis and meiosis > meiotic recombination > DNA strand exchange > RPA presynaptic filament assembly factor complex
Identifier: 13.3.5.4.4
Parent bin: Cell cycle organisation > mitosis and meiosis > meiotic recombination > DNA strand exchange
Child terms with annotated genes: Cell cycle organisation > mitosis and meiosis > meiotic recombination > DNA strand exchange > RPA presynaptic filament assembly factor complex > component RPA1 (6); Cell cycle organisation > mitosis and meiosis > meiotic recombination > DNA strand exchange > RPA presynaptic filament assembly factor complex > component RPA2 (2); Cell cycle organisation > mitosis and meiosis > meiotic recombination > DNA strand exchange > RPA presynaptic filament assembly factor complex > component RPA3 (1)
